Chromatin organisation > nucleosome remodeling > INO80 chromatin remodeling complex > ATPase component Ino80
Malus domestica, MapMan bin assignment (PLAZA 5.0)

Identifier: 12.4.3.1
Parent bin: Chromatin organisation > nucleosome remodeling > INO80 chromatin remodeling complex

Genes assigned to this bin (2):
- MD03G1136600
- MD11G1158800
